A KEGG organism pathway
Organism: Taurinivorans muris (Prokaryotes > Bacteria > Thermodesulfobacteriota > Taurinivorans)
Derived from the reference map by orthology, which does not show that the pathway is active here.

Reaction sequence 1
1) D-Glucose 1-phosphate => dTDP-glucose. dTTP + D-Glucose 1-phosphate <=> Diphosphate + dTDP-glucose (R02328, EC 2.7.7.24). Catalysed by glucose-1-phosphate thymidylyltransferase: rfbA (JBF11_09210).
2) dTDP-glucose => dTDP-4-oxo-6-deoxy-D-glucose. dTDP-glucose <=> dTDP-4-oxo-6-deoxy-D-glucose + H2O (R06513, EC 4.2.1.46). Catalysed by dTDP-glucose 4,6-dehydratase: rfbB (JBF11_09205).
3) dTDP-4-oxo-6-deoxy-D-glucose <=> dTDP-4-dehydro-beta-L-rhamnose (R06514, EC 5.1.3.13). Catalysed by dTDP-4-dehydrorhamnose 3,5-epimerase: JBF11_02230, rfbC (JBF11_09215).
4) dTDP-4-dehydro-beta-L-rhamnose => dTDP-L-rhamnose. dTDP-L-rhamnose + NADP+ <=> dTDP-4-dehydro-beta-L-rhamnose + NADPH + H+ (R02777, EC 1.1.1.133). Catalysed by dTDP-4-dehydrorhamnose reductase: rfbD (JBF11_00405).

Reaction sequence 2
1) GDP-mannose => GDP-4-dehydro-6-deoxy-D-mannose. GDP-mannose <=> GDP-4-dehydro-6-deoxy-D-mannose + H2O (R00888, EC 4.2.1.47). Catalysed by GDPmannose 4,6-dehydratase: gmd (JBF11_02225).
2) GDP-4-dehydro-6-deoxy-D-mannose => GDP-4-amino-4,6-dideoxy-alpha-D-mannose. GDP-4-amino-4,6-dideoxy-alpha-D-mannose + 2-Oxoglutarate <=> GDP-4-dehydro-6-deoxy-D-mannose + L-Glutamate (R10460, EC 2.6.1.102). Catalysed by perosamine synthetase: JBF11_02255.
3) GDP-4-amino-4,6-dideoxy-alpha-D-mannose => GDP-N-formyl-alpha-D-perosamine. 10-Formyltetrahydrofolate + GDP-4-amino-4,6-dideoxy-alpha-D-mannose <=> Tetrahydrofolate + GDP-N-formyl-alpha-D-perosamine (R12790, EC 2.1.2.14). Catalysed by GDP-perosamine N-formyltransferase: JBF11_02245.

Further reactions
* UDP-glucose => UDP-glucuronate. UDP-glucose + H2O + 2 NAD+ <=> UDP-glucuronate + 2 NADH + 2 H+ (R00286, EC 1.1.1.22). Catalysed by UDPglucose 6-dehydrogenase: JBF11_03055.
* D-Mannose 1-phosphate <=> GDP-mannose. GTP + D-Mannose 1-phosphate <=> Diphosphate + GDP-mannose (R00885, EC 2.7.7.13). Catalysed by mannose-1-phosphate guanylyltransferase / mannose-6-phosphate isomerase: JBF11_02220.
* D-Glucose 1-phosphate <=> UDP-glucose. UTP + D-Glucose 1-phosphate <=> Diphosphate + UDP-glucose (R00289, EC 2.7.7.9). Catalysed by UTP--glucose-1-phosphate uridylyltransferase: galU (JBF11_09445).
* N-Acetyl-alpha-D-glucosamine 1-phosphate => UDP-N-acetyl-alpha-D-glucosamine. UTP + N-Acetyl-alpha-D-glucosamine 1-phosphate <=> Diphosphate + UDP-N-acetyl-alpha-D-glucosamine (R00416, EC 2.7.7.23). Catalysed by bifunctional UDP-N-acetylglucosamine pyrophosphorylase / glucosamine-1-phosphate N-acetyltransferase: glmU (JBF11_05760).

Other genes on the map
* galE (JBF11_03060): UDP-glucose 4-epimerase GalE [K01784; EC 5.1.3.2]

Compounds on the reference map, across all species
UDP-glucose; UDP-N-acetyl-alpha-D-glucosamine; UDP-alpha-D-galactose; D-Fructose 6-phosphate; GDP-mannose; D-Glucose 1-phosphate; CMP-N-acetylneuraminate; UDP-glucuronate; UDP-N-acetyl-D-galactosamine; N-Acetylneuraminate; D-Mannose 6-phosphate; GDP-L-fucose; CDP-glucose; UDP-D-galacturonate; D-Mannose 1-phosphate; N-Acetyl-D-mannosamine; dTDP-4-dehydro-beta-L-rhamnose; dTDP-glucose; UDP-N-acetyl-D-mannosamine; CDP-4-dehydro-6-deoxy-D-glucose; GDP-4-dehydro-6-deoxy-D-mannose; CDP-abequose; UDP-L-iduronate; GDP-6-deoxy-D-talose; GDP-6-deoxy-D-mannose; dTDP-6-deoxy-beta-L-talose; dTDP-L-rhamnose; CDP-3,6-dideoxy-D-glucose; CDP-3,6-dideoxy-D-mannose; UDP-alpha-D-galactofuranose; dTDP-4-amino-4,6-dideoxy-D-glucose; CDP-4-dehydro-3,6-dideoxy-D-glucose; dTDP-4-amino-4,6-dideoxy-D-galactose; N-Acetyl-alpha-D-glucosamine 1-phosphate; UDP-N-acetyl-2-amino-2-deoxy-D-glucuronate; UDP-2-acetamido-4-dehydro-2,6-dideoxyglucose; UDP-2-acetamido-4-amino-2,4,6-trideoxy-alpha-D-glucose; dTDP-4-acetamido-4,6-dideoxy-D-glucose; UDP-N-acetyl-D-mannosaminouronate; dTDP-D-fucose; dTDP-4-oxo-6-deoxy-D-glucose; dTDP-3-oxo-6-deoxy-D-glucose; dTDP-3-amino-3,6-dideoxy-D-glucose; UDP-N-acetyl-D-galactosaminuronic acid; CDP-4-dehydro-3,6-dideoxy-D-glucose epimer; CDP-ascarylose; UDP-2,3-diacetamido-2,3-dideoxy-alpha-D-glucuronate; UDP-2,3-diacetamido-2,3-dideoxy-alpha-D-mannuronate; UDP-2-acetamido-2,6-dideoxy-beta-L-arabino-hexos-4-ulose; dTDP-3-amino-3,6-dideoxy-alpha-D-galactopyranose; dTDP-3-dehydro-6-deoxy-alpha-D-galactopyranose; UDP-4-amino-4,6-dideoxy-N-acetyl-beta-L-altrosamine; UDP-2,4-bis(acetamido)-2,4,6-trideoxy-beta-L-altropyranose; 2,4-Bis(acetamido)-2,4,6-trideoxy-beta-L-altropyranose; Pseudaminic acid; CMP-pseudaminic acid; dTDP-3-acetamido-3,6-dideoxy-alpha-D-galactopyranose; UDP-2-acetamido-3-amino-2,3-dideoxy-alpha-D-glucuronate; UDP-2-acetamido-2-deoxy-alpha-D-ribo-hex-3-uluronate; dTDP-4-acetamido-4,6-dideoxy-alpha-D-galactose; GDP-4-dehydro-3,6-dideoxy-alpha-D-mannose; GDP-beta-L-colitose; GDP-4-amino-4,6-dideoxy-alpha-D-mannose; GDP-4-acetamido-4,6-dideoxy-alpha-D-mannose; dTDP-alpha-D-fucofuranose; UDP-2-acetamido-2,6-dideoxy-beta-L-talose; UDP-2-acetamido-2,6-dideoxy-beta-L-lyxo-4-hexulose; UDP-N-acetyl-beta-L-fucosamine; UDP-2-acetamido-2-deoxy-alpha-D-galacturonamide; UDP-2,3-dideoxy-2-acetamido-3-acetamidino-alpha-D-mannuronic acid; UDP-2-acetamido-4-(D-alanylamino)-2,4,6-trideoxy-alpha-D-glucopyranose; UDP-2-acetamido-4-(D-alanylamino)-2,4,6-trideoxy-alpha-D-mannopyranose; 2-Acetamido-4-(D-alanylamino)-2,4,6-trideoxy-D-mannopyranose; 5-N-Acetyl-7-N-(D-alanyl)-legionaminic acid; CMP-5-N-acetyl-7-N-(D-alanyl)-legionaminic acid; UDP-2,4-diacetamido-2,4,6-trideoxy-beta-L-idose; UDP-2,4-diacetamido-2,4,6-trideoxy-beta-L-gulose; 2,4-Diacetamido-2,4,6-trideoxy-beta-L-gulose; 5,7-Diacetamido-3,5,7,9-tetradeoxy-L-glycero-D-galacto-non-2-ulosonic acid; CMP-5,7-diacetamido-3,5,7,9-tetradeoxy-L-glycero-D-galacto-non-2-ulosonic acid; dTDP-3-acetamido-3,6-dideoxy-alpha-D-glucose; UDP-2-acetamido-2,6-dideoxy-beta-L-mannose; UDP-2-acetamido-2,6-dideoxy-beta-L-glucose; UDP-2-acetamido-2,6-dideoxy-alpha-D-galactose; UDP-2-acetamido-2,6-dideoxy-alpha-D-glucose; UDP-2,6-dideoxy-2-acetamidino-beta-L-galactose; UDP-4-amino-4,6-dideoxy-N-acetyl-beta-L-idosamine; GDP-N-formyl-alpha-D-perosamine; UDP-2-acetamido-4-amino-2,4,6-trideoxy-D-galactose; UDP-2-acetamido-2-deoxy-L-altruronic acid

The pathway described above: O-Antigen nucleotide sugar biosynthesis - Taurinivorans muris
KEGG pathway tmur00541
Class: Metabolism > Glycan biosynthesis and metabolism

The O-antigen is a repetitive glycan polymer with a repeat unit of two to six sugar residues, and comprises the outermost and immunogenic domain of the lipopolysaccharide (map00540). Most of the sugar residues are derived from nucleotide sugars and the genes for their biosynthesis seem to be well conserved among Gram-negative bacterial species. They include UDP-sugars synthesized from Glc-1P via UDP-Glc or from GlcNAc-1P via UDP-GlcNAc, GDP-sugars synthesized from Fru-6P via GDP-Man, and dTDP-sugars and CDP-sugars synthesized from Glc-1P via dTDP-Glc and CDP-Glc, respectively. CMP-sugars are also synthesized from UDP-GlcNAc. The O-antigen nucleotide sugar biosynthesis genes often form gene clusters with glycosyltransferase genes and other processing genes such as for translocation and polymerization.

Modules complete in this genome
* CMP-KDO biosynthesis, ribulose-5P => CMP-KDO (M00063)
* ADP-LDmanHep biosynthesis, sedoheptulose-7P => ADP-LDmanHep (M00064)
* dTDP-L-Rha biosynthesis, Glc-1P => dTDP-L-Rha (M00793)
* GDP-D-Rha4NFormyl biosynthesis, GDP-Man => GDP-D-Rha4N => GDP-D-Rha4NFormyl (M01034)
* GDP-D-Rha4N biosynthesis, Fru-6P => GDP-D-Rha4N (M01006)

Related pathways
* Amino sugar and nucleotide sugar metabolism
